A KEGG organism pathway
Organism: Pseudomonas nunensis (Prokaryotes > Bacteria > other Gammaproteobacteria > Pseudomonas)
Genes are placed on KEGG's reference pathway by orthology. The organism may not use every step.
Only part of this genome's gene assignments is listed here.

Reactions
L-Glutamate => L-Glutamyl 5-phosphate. ATP + L-Glutamate <=> ADP + L-Glutamyl 5-phosphate (R00239, EC 2.7.2.11). Catalysed by glutamate 5-kinase: proB (NK667_32125).
L-Glutamyl 5-phosphate => L-Glutamate 5-semialdehyde. L-Glutamate 5-semialdehyde + Orthophosphate + NADP+ <=> L-Glutamyl 5-phosphate + NADPH + H+ (R03313, EC 1.2.1.41). Catalysed by glutamate-5-semialdehyde dehydrogenase: NK667_08475, NK667_31505.

This pathway is Carbapenem biosynthesis - Pseudomonas nunensis.
KEGG pathway pnb00332
Class: Metabolism > Biosynthesis of other secondary metabolites
